A KEGG organism pathway
Organism: Deinococcus taeanensis (Prokaryotes > Bacteria > Deinococcota > Deinococcus)
Projected from a reference pathway through KEGG orthologs, so not all of it need apply to this organism.

Genes:
* LAJ19_06615: beta-N-acetylhexosaminidase [K12373; EC 3.2.1.52]
* LAJ19_13815: hypothetical protein [K01191; EC 3.2.1.24]
* LAJ19_13855: alpha-mannosidase [K01191; EC 3.2.1.24]
* LAJ19_16855: hypothetical protein [K01192; EC 3.2.1.25]

This pathway is Other glycan degradation - Deinococcus taeanensis.
KEGG pathway dtae00511
Class: Metabolism > Glycan biosynthesis and metabolism
